One subsystem of EMBL GEMs Paracoccus sediminis DSM 26170, a genome-scale metabolic model of Paracoccus sediminis DSM 26170: 9 reactions and 5 genes.
The model file names no subsystems; reactions are grouped by the subsystem or pathway that their identifiers have in BiGG, VMH, KEGG or MetaCyc, so a group may be only a fragment of its pathway.

1. Aldehyde dehydrogenase  propanal  NAD
   H2O + NAD+ + Propanal -> 2 H+ + NADH + Propionate (n-C3:0)  (cytosol)
   Genes: WP_089387256.1

2. Aldehyde dehydrogenase  aminoacetaldehyde  NAD
   H2O + NAD+ + Aminoacetaldehyde -> Glycine + H+ + NADH  (cytosol)
   Genes: WP_089387256.1

3. FORAMD, EC 3.5.1.49
   H2O + Formamide -> Formate + Ammonium  (cytosol)
   Genes: WP_089389232.1

4. Galactarate dehydratase, EC 4.2.1.42
   D Galactarate -> H2O + 5 Dehydro 4 deoxy D glucarate  (cytosol)
   Genes: WP_089387907.1

5. 5 dehydro 4 deoxyglucarate aldolase, EC 4.1.2.20
   5 Dehydro 4 deoxy D glucarate -> Pyruvate + 2 Hydroxy 3 oxopropanoate  (cytosol)

6. 2 hydroxy 3 oxopropionate reductase  NAD, EC 1.1.1, 1.1.1.60
   (R)-Glycerate + NAD+ <-> H+ + NADH + 2 Hydroxy 3 oxopropanoate  (cytosol)
   Genes: WP_089388332.1

7. Inositol catabolic reactions  lumped
   ATP + 2-Inosose -> ADP + Dihydroxyacetone phosphate + 2 H+ + Malonate semialdehyde  (cytosol)

8. Methyl cis aconitase
   2-Methylcitrate <-> Methylisocitrate  (cytosol)

9. Maltodextrin glucosidase  dextrin
   2 H2O + Dextrin -> 2 D-Glucose  (cytosol)
   Genes: WP_089386970.1

Genes: WP_089387256.1, WP_089389232.1, WP_089387907.1, WP_089388332.1, WP_089386970.1

Subsystem: Carbohydrates and related molecules